Glyoxylate cycle in Trichophyton violaceum

Class: Carbohydrate metabolism. Proteins placed by automatic annotation (unreviewed entries).

Sub-pathway: (S)-malate from isocitrate
Step 2 of 2: malate synthase (EC 2.3.3.9). Genes: A7D00_1134 (A0A178FUH7)
  glyoxylate + acetyl-CoA + H2O = (S)-malate + CoA + H(+) [RHEA:18181]
